Organism: Halomonas urumqiensis. Proteins placed by automatic annotation (unreviewed entries).

Sub-pathway: glutathione from L-cysteine and L-glutamate
Step 1 of 2: glutamate--cysteine ligase (EC 6.3.2.2). Genes: gshA (C1H70_14965, A0A2N7UDU8)
  L-cysteine + L-glutamate + ATP = gamma-L-glutamyl-L-cysteine + ADP + phosphate + H(+) [RHEA:13285]
Step 2 of 2: glutathione synthase (EC 6.3.2.3). Genes: gshB (C1H70_07125, A0A2N7UK74)
  gamma-L-glutamyl-L-cysteine + glycine + ATP = glutathione + ADP + phosphate + H(+) [RHEA:13557]

Pathway: glutathione biosynthesis (sulfur metabolism) in Halomonas urumqiensis.
